Arginine and proline metabolism in Flavonifractor plautii ERR1022406
Subsystem of AGORA2 Flavonifractor plautii ERR1022406, a genome-scale metabolic model of Flavonifractor plautii ERR1022406, version 2.01. It holds 17 reactions and 19 genes.

1. 5-deoxyadenosine nuclosidase
   5-Deoxyadenosine + H2O => 5-deoxyribose + Adenine  (cytosol)

2. acetylornithine transaminase, EC 2.6.1.11
   N(2)-acetyl-L-ornithine + 2-Oxoglutarate <=> 2-acetamido-5-oxopentanoate + L-glutamate  (cytosol)
   Genes: ERR1022406.contigs.RAST.CDS.1658

3. glutamate 5-kinase, EC 2.7.2.11
   ATP + L-glutamate => ADP + L-Glutamate 5-phosphate  (cytosol)
   Genes: ERR1022406.contigs.RAST.CDS.816

4. Glutamate-5-semialdehyde dehydrogenase, reversible, EC 1.2.1.41
   L-Glutamate 5-phosphate + H+ + NADPH <=> L-Glutamate 5-semialdehyde + NADP+ + phosphate  (cytosol)
   Genes: ERR1022406.contigs.RAST.CDS.817

5. ornithine transacetylase, EC 2.3.1.35
   N(2)-acetyl-L-ornithine + L-glutamate <=> N-acetyl-L-glutamate(2-) + Ornithine  (cytosol)
   Genes: ERR1022406.contigs.RAST.CDS.1656

6. acetylglutamate kinase, EC 2.7.2.8
   N-acetyl-L-glutamate(2-) + ATP => N-acetyl-L-gamma-glutamyl phosphate(3-) + ADP  (cytosol)
   Genes: ERR1022406.contigs.RAST.CDS.1657

7. arginine decarboxylase, EC 4.1.1.19
   L-arginine + H+ => agmatinium(2+) + CO2  (cytosol)
   Genes: ERR1022406.contigs.RAST.CDS.790

8. agmatinase, EC 3.5.3.11
   agmatinium(2+) + H2O => Putrescine + Urea  (cytosol)
   Genes: ERR1022406.contigs.RAST.CDS.4902

9. Carbamate kinase
   ATP + CO2 + Ammonium => ADP + Carbamoyl phosphate + 2 H+  (cytosol)
   Genes: ERR1022406.contigs.RAST.CDS.2888

10. L-Erythro-4-Hydroxyglutamate:2-Oxoglutarate Aminotransferase, EC 2.6.1.1
   2-Oxoglutarate + erythro-4-hydroxy-L-glutamate(1-) => 4-hydroxy-2-oxoglutarate(2-) + L-glutamate  (cytosol)
   Genes: ERR1022406.contigs.RAST.CDS.5073 or ERR1022406.contigs.RAST.CDS.2154 or ERR1022406.contigs.RAST.CDS.3964 or ERR1022406.contigs.RAST.CDS.370

11. 2-dehydro-3-deoxy-phosphogluconate aldolase, EC 4.1.2.14
   4-hydroxy-2-oxoglutarate(2-) <=> glyoxylate + Pyruvate  (cytosol)
   Genes: (ERR1022406.contigs.RAST.CDS.2703 or ERR1022406.contigs.RAST.CDS.2927) and (ERR1022406.contigs.RAST.CDS.2703 or ERR1022406.contigs.RAST.CDS.2927)

12. methylthioadenosine nucleosidase, EC 3.2.2.16
   5-Methylthioadenosine + H2O => 5-Methylthio-D-ribose + Adenine  (cytosol)
   Genes: ERR1022406.contigs.RAST.CDS.5417 and ERR1022406.contigs.RAST.CDS.5417

13. 5-methylthioribose kinase, EC 2.7.1.100
   5-Methylthio-D-ribose + ATP => 5-Methylthio-5-deoxy-D-ribose 1-phosphate + ADP + H+  (cytosol)
   Genes: ERR1022406.contigs.RAST.CDS.4867

14. 5-Methylthioribose-1-Phosphate Isomerase, EC 5.3.1.23
   5-Methylthio-5-deoxy-D-ribose 1-phosphate <=> 5-Methylthio-5-deoxy-D-ribulose 1-phosphate  (cytosol)
   Genes: ERR1022406.contigs.RAST.CDS.3819

15. N-Carbamoylputrescine amidase, EC 3.5.1.53
   H2O + 2 H+ + N-Carbamoylputrescine => CO2 + Ammonium + Putrescine  (cytosol)
   Genes: ERR1022406.contigs.RAST.CDS.1957

16. L-ProlineNADP+ 5-oxidoreductase, EC 1.5.1.2
   NADP+ + L-proline <=> 1-Pyrroline-5-carboxylate + 2 H+ + NADPH  (cytosol)
   Genes: ERR1022406.contigs.RAST.CDS.1464

17. L-ProlineNAD+ 5-Oxidoreductase, EC 1.5.1.2, 1.5.99.8
   NAD+ + L-proline => 1-Pyrroline-5-carboxylate + 2 H+ + NADH  (cytosol)
   Genes: ERR1022406.contigs.RAST.CDS.1464